Pathway: Arginine and proline metabolism - Yersinia fenwicki NZRM 4767
KEGG pathway yfe00330
Organism: Yersinia fenwicki NZRM 4767
Genes are placed on KEGG's reference pathway by orthology. The organism may not use every step.
Only part of this genome's gene assignments is listed here.
Class: Metabolism > Amino acid metabolism

## Arginine succinyltransferase pathway, arginine => glutamate (module M00879, complete in this genome)
Step 1: L-Arginine => N2-Succinyl-L-arginine. Succinyl-CoA + L-Arginine <=> CoA + N2-Succinyl-L-arginine (R00832, EC 2.3.1.109). Catalysed by arginine N-succinyltransferase: astA (ACF3VQ_11895).
Step 2: N2-Succinyl-L-arginine => N2-Succinyl-L-ornithine. N2-Succinyl-L-arginine + 2 H2O <=> N2-Succinyl-L-ornithine + CO2 + 2 Ammonia (R04189, EC 3.5.3.23). Catalysed by succinylarginine dihydrolase: astB (ACF3VQ_11885).
Step 3: N2-Succinyl-L-ornithine => N-Succinyl-L-glutamate 5-semialdehyde. Reaction R04217.
Step 4: N-Succinyl-L-glutamate 5-semialdehyde => N-Succinyl-L-glutamate. N-Succinyl-L-glutamate 5-semialdehyde + NAD+ + H2O <=> N-Succinyl-L-glutamate + NADH + H+ (R05049, EC 1.2.1.71). Catalysed by succinylglutamic semialdehyde dehydrogenase: astD (ACF3VQ_11890).
Step 5: N-Succinyl-L-glutamate => L-Glutamate. Reaction R00411.

## Proline degradation, proline => glutamate (module M00970, complete in this genome)
Step 1: L-Proline => (S)-1-Pyrroline-5-carboxylate. L-Proline + Quinone <=> (S)-1-Pyrroline-5-carboxylate + Hydroquinone (R01253, EC 1.5.5.2). Catalysed by RHH-type transcriptional regulator, proline utilization regulon repressor / proline dehydrogenase / delta 1-pyrroline-5-carboxylate dehydrogenase: putA (ACF3VQ_09670).
Step 2: (S)-1-Pyrroline-5-carboxylate <=> L-Glutamate 5-semialdehyde. L-Glutamate 5-semialdehyde <=> (S)-1-Pyrroline-5-carboxylate + H2O (R03314). Non-enzymatic.
Step 3: L-Glutamate 5-semialdehyde => L-Glutamate. L-Glutamate 5-semialdehyde + NADP+ + H2O <=> L-Glutamate + NADPH + H+ (R13148, EC 1.2.1.88). Catalysed by RHH-type transcriptional regulator, proline utilization regulon repressor / proline dehydrogenase / delta 1-pyrroline-5-carboxylate dehydrogenase: putA.

## Proline biosynthesis, glutamate => proline (module M00015, partly present)
Step 1: L-Glutamate => L-Glutamyl 5-phosphate. ATP + L-Glutamate <=> ADP + L-Glutamyl 5-phosphate (R00239, EC 2.7.2.11). Catalysed by glutamate 5-kinase: proB (ACF3VQ_15675).
Step 2: L-Glutamyl 5-phosphate => L-Glutamate 5-semialdehyde. L-Glutamate 5-semialdehyde + Orthophosphate + NADP+ <=> L-Glutamyl 5-phosphate + NADPH + H+ (R03313, EC 1.2.1.41). Catalysed by glutamate-5-semialdehyde dehydrogenase: proA (ACF3VQ_15670).
Step 3: L-Glutamate 5-semialdehyde <=> (S)-1-Pyrroline-5-carboxylate. L-Glutamate 5-semialdehyde <=> (S)-1-Pyrroline-5-carboxylate + H2O (R03314). Non-enzymatic.
Step 4: (S)-1-Pyrroline-5-carboxylate <=> L-Proline. Reaction R01251.

## Further reactions
* L-Ornithine => Putrescine. L-Ornithine <=> Putrescine + CO2 (R00670, EC 4.1.1.17). Catalysed by ornithine decarboxylase: speF (ACF3VQ_03740), speF (ACF3VQ_18485).
* N-Carbamoylputrescine => Putrescine. N-Carbamoylputrescine + H2O <=> Putrescine + CO2 + Ammonia (R01152, EC 3.5.1.53). Catalysed by N-carbamoylputrescine amidase: aguB (ACF3VQ_03825).
* L-Glutamate 5-semialdehyde => L-Glutamate. L-Glutamate 5-semialdehyde + NAD+ + H2O <=> L-Glutamate + NADH + H+ (R00245, EC 1.2.1.88). Catalysed by RHH-type transcriptional regulator, proline utilization regulon repressor / proline dehydrogenase / delta 1-pyrroline-5-carboxylate dehydrogenase: putA.
* (S)-1-Pyrroline-5-carboxylate => L-Glutamate. (S)-1-Pyrroline-5-carboxylate + NAD+ + 2 H2O <=> L-Glutamate + NADH + H+ (R00707, EC 1.2.1.88). Catalysed by RHH-type transcriptional regulator, proline utilization regulon repressor / proline dehydrogenase / delta 1-pyrroline-5-carboxylate dehydrogenase: putA.
* L-4-Hydroxyglutamate semialdehyde => L-erythro-4-Hydroxyglutamate. L-erythro-4-Hydroxyglutamate + NADH + H+ <=> L-4-Hydroxyglutamate semialdehyde + NAD+ + H2O (R05051, EC 1.2.1.88). Catalysed by RHH-type transcriptional regulator, proline utilization regulon repressor / proline dehydrogenase / delta 1-pyrroline-5-carboxylate dehydrogenase: putA.
* L-1-Pyrroline-3-hydroxy-5-carboxylate => L-erythro-4-Hydroxyglutamate. L-1-Pyrroline-3-hydroxy-5-carboxylate + NAD+ + 2 H2O <=> L-erythro-4-Hydroxyglutamate + NADH + H+ (R04444, EC 1.2.1.88). Catalysed by RHH-type transcriptional regulator, proline utilization regulon repressor / proline dehydrogenase / delta 1-pyrroline-5-carboxylate dehydrogenase: putA.
* L-1-Pyrroline-3-hydroxy-5-carboxylate => L-erythro-4-Hydroxyglutamate. L-1-Pyrroline-3-hydroxy-5-carboxylate + NADP+ + 2 H2O <=> L-erythro-4-Hydroxyglutamate + NADPH + H+ (R04445, EC 1.2.1.88). Catalysed by RHH-type transcriptional regulator, proline utilization regulon repressor / proline dehydrogenase / delta 1-pyrroline-5-carboxylate dehydrogenase: putA.

## Modules complete in this genome
* Arginine succinyltransferase pathway, arginine => glutamate (M00879)
* Proline degradation, proline => glutamate (M00970)
